superpathway of adenosine nucleotides de novo biosynthesis I

Organism: Musa balbisiana
Source: MbalbisianaCyc enzyme list, placed on PMN pathways by enzyme name (computationally predicted pathway/genome database)

Identifier: PWY-7229
Pathway class: Purine Nucleotide De Novo Biosynthesis
Sub-pathways: adenosine ribonucleotides de novo biosynthesis
Linked pathways: L-aspartate -> L-aspartate biosynthesis; IMP -> Inosine-5'-phosphate Biosynthesis
Evidence in the reference record: computational

Summary (from the reference record of this pathway):
The first purine nucleotide that is synthesized de novo is IMP (IMP). IMP is converted to adenylo-succinate by the enzyme adenylosuccinate synthetase, and the latter is converted to the first adenosine nucleotide, AMP (AMP), by the action of adenylosuccinate lyase. AMP is phosphorylated to ADP and subsequently to ATP. While the first phosphorylation is catalyzed by the dedicated enzyme adenylate kinase, reactions that convert ADP to ATP are numerous and found in multiple pathways, including fueling pathways such as anaerobic respiration, TCA-aerobic respiration, fermentation, and glycolysis. However, a major source for this conversion is the ATP synthase complex, which is membrane bound and utilizes the proton gradient across membranes to phosphorylate ADP. This is the reaction depicted in this pathway. ADP can also be converted to the deoxy form dADP (dADP) by the enzyme nucleoside diphosphate reductase. Once formed, dADP can be phosphorylated into the DNA building block dATP by the broad substrate range enzyme nucleoside diphosphate kinase. In bacterial systems genetic studies indicate that the majority of de novo purine biosynthetic genes are unlinked but may act as a single unit of regulation controlled by the `purR' repressor protein [PMID 2404765].

Steps:
[adenosine ribonucleotides de novo biosynthesis]
1. L-aspartate + IMP + GTP => adenylosuccinate + phosphate + GDP + 2 H+ (EC 6.3.4.4; ADENYLOSUCCINATE-SYNTHASE-RXN)
   enzyme: adenylosuccinate synthetase, encoded by ITC1587_BCHRUN_RANDOM_G37361, ITC1587_BCHRUN_RANDOM_G37363, ITC1587_BCHR1_G02023
2. adenylosuccinate => AMP + fumarate (EC 4.3.2.2; AMPSYN-RXN)
   enzyme: adenylosuccinate lyase, encoded by ITC1587_BCHR8_G21784
3. ATP + AMP <=> 2 ADP (EC 2.7.4.3; ADENYL-KIN-RXN)
   enzyme: adenylate kinase, encoded by ITC1587_BCHR10_G29246, ITC1587_BCHR10_G29882, ITC1587_BCHR9_G27687, ITC1587_BCHR9_G27688, ITC1587_BCHR10_G30372, ITC1587_BCHR6_G15883, ITC1587_BCHR11_G31827, ITC1587_BCHR11_G32501, ITC1587_BCHR4_G08760, ITC1587_BCHR6_G17764, ITC1587_BCHR7_G21104, ITC1587_BCHR1_G01572, ITC1587_BCHR8_G25017
[adenosine deoxyribonucleotides de novo biosynthesis I]
4. ADP + a reduced thioredoxin => dADP + an oxidized thioredoxin + H2O (EC 1.17.4.1; ADPREDUCT-RXN)
5. ATP + dADP => ADP + dATP (EC 2.7.4.6; DADPKIN-RXN)
   no enzyme is linked to this step in the database

Genes (17): ITC1587_BCHRUN_RANDOM_G37361, ITC1587_BCHRUN_RANDOM_G37363, ITC1587_BCHR1_G02023, ITC1587_BCHR8_G21784, ITC1587_BCHR10_G29246, ITC1587_BCHR10_G29882, ITC1587_BCHR9_G27687, ITC1587_BCHR9_G27688, ITC1587_BCHR10_G30372, ITC1587_BCHR6_G15883, ITC1587_BCHR11_G31827, ITC1587_BCHR11_G32501, ITC1587_BCHR4_G08760, ITC1587_BCHR6_G17764, ITC1587_BCHR7_G21104, ITC1587_BCHR1_G01572, ITC1587_BCHR8_G25017
